DNA replication in Streptomyces swartbergensis

Class: Genetic information processing. Proteins placed by automatic annotation (unreviewed entries).

Member: ribonucleoside-diphosphate reductase (EC 1.17.4.1). Genes: CA983_07985 (A0A243S7Y4), CA983_07990 (A0A243S9S7)
  a 2'-deoxyribonucleoside 5'-diphosphate + [thioredoxin]-disulfide + H2O = a ribonucleoside 5'-diphosphate + [thioredoxin]-dithiol [RHEA:23252]
